FAD biosynthesis in Pseudonocardia sulfidoxydans NBRC 16205

Class: Cofactor biosynthesis. Proteins placed by automatic annotation (unreviewed entries).

Sub-pathway: FAD from FMN
Step 1 of 1: FAD synthase (EC 2.7.7.2); riboflavin kinase (EC 2.7.1.26). Genes: ribF (PSU4_54280, A0A511DRV4)
  FMN + ATP + H(+) = FAD + diphosphate [RHEA:17237]
  riboflavin + ATP = FMN + ADP + H(+) [RHEA:14357]
